Transport, Inner Membrane in Reichenbachiella agariperforans DSM 26134
Subsystem of EMBL GEMs Reichenbachiella agariperforans DSM 26134, a genome-scale metabolic model of Reichenbachiella agariperforans DSM 26134. It holds 97 reactions and 31 genes.
The model file names no subsystems; reactions are grouped by the subsystem or pathway that their identifiers have in BiGG, VMH, KEGG or MetaCyc, so a group may be only a fragment of its pathway.

1. D Glycerate 2 phosphate phosphate antiporter periplasm
   Phosphate [cytosol] + D-Glycerate 2-phosphate [periplasm] => D-Glycerate 2-phosphate [cytosol] + Phosphate [periplasm]

2. H+/Isovalerate symport (periplasm)
   H+ [periplasm] + 3-Methylbutanoic acid [periplasm] => H+ [cytosol] + 3-Methylbutanoic acid [cytosol]
   Genes: WP_073122087.1

3. Na+/Isovalerate symport (periplasm)
   Sodium [periplasm] + 3-Methylbutanoic acid [periplasm] => Sodium [cytosol] + 3-Methylbutanoic acid [cytosol]
   Genes: WP_073122087.1

4. 3 Phospho D glycerate phosphate antiporter periplasm
   Phosphate [cytosol] + 3-Phospho-D-glycerate [periplasm] => 3-Phospho-D-glycerate [cytosol] + Phosphate [periplasm]

5. 4 hydroxyphenylacetate transport in via proton symport periplasm
   H+ [periplasm] + 4-Hydroxyphenylacetate [periplasm] => H+ [cytosol] + 4-Hydroxyphenylacetate [cytosol]

6. 4-hydroxy-L-threonine transport
   H+ [periplasm] + 4-Hydroxy-L-threonine [periplasm] <=> 4-Hydroxy-L-threonine [cytosol] + H+ [cytosol]

7. 5-Dehydro-D-gluconate transport via proton symport, reversible (periplasm)
   5-Dehydro-D-gluconate [periplasm] + H+ [periplasm] <=> 5-Dehydro-D-gluconate [cytosol] + H+ [cytosol]
   Genes: WP_073120438.1

8. Cisaconitate transport periplasm
   Cis-Aconitate [periplasm] => Cis-Aconitate [cytosol]

9. Acetate reversible transport via proton symport (periplasm)
   Acetate [periplasm] + H+ [periplasm] <=> Acetate [cytosol] + H+ [cytosol]
   Genes: WP_073122087.1

10. Na+/Acetate symport (periplasm)
   Acetate [periplasm] + Sodium [periplasm] <=> Acetate [cytosol] + Sodium [cytosol]
   Genes: WP_073122087.1

11. L-arabinose transport via proton antiport (periplasm)
   L-Arabinose [cytosol] + H+ [periplasm] => H+ [cytosol] + L-Arabinose [periplasm]
   Genes: WP_073122681.1

12. L-asparagine reversible transport via proton symport (periplasm)
   L-Asparagine [periplasm] + H+ [periplasm] <=> L-Asparagine [cytosol] + H+ [cytosol]

13. Arsenite transporter via sodium antiport (periplasm)
   Arsenite [cytosol] + Sodium [periplasm] => Sodium [cytosol] + Arsenite [periplasm]
   Genes: WP_073122548.1

14. L-aspartate transport in via proton symport (periplasm)
   L-Aspartate [periplasm] + H+ [periplasm] => L-Aspartate [cytosol] + H+ [cytosol]
   Genes: WP_073121090.1

15. Butanesulfonate transport via ABC system (periplasm)
   ATP [cytosol] + H2O [cytosol] + Butanesulfonate [periplasm] => ADP [cytosol] + Butanesulfonate [cytosol] + H+ [cytosol] + Phosphate [cytosol]

16. Butyrate transport via proton symport, reversible (periplasm)
   Butyrate (n-C4:0) [periplasm] + H+ [periplasm] <=> Butyrate (n-C4:0) [cytosol] + H+ [cytosol]
   Genes: WP_073122087.1

17. Butyrate transport via sodium symport (periplasm)
   Butyrate (n-C4:0) [periplasm] + Sodium [periplasm] => Butyrate (n-C4:0) [cytosol] + Sodium [cytosol]
   Genes: WP_073122087.1

18. Cadmium (Cd+2) transport out via proton antiport (periplasm)
   Cadmium [cytosol] + H+ [periplasm] + Potassium [periplasm] => H+ [cytosol] + Potassium [cytosol] + Cadmium [periplasm]
   Genes: WP_073122884.1 and WP_073122885.1 and WP_073122987.1 and WP_073123007.1

19. Choline transport via proton symport (periplasm)
   Choline [periplasm] + H+ [periplasm] => Choline [cytosol] + H+ [cytosol]
   Genes: WP_073121672.1

20. CO2 transporter via diffusion (periplasm)
   CO2 [periplasm] <=> CO2 [cytosol]
   Genes: none (spontaneous)

21. Cobalt transport out via proton antiporter (periplasm)
   Co2+ [cytosol] + H+ [periplasm] + Potassium [periplasm] => H+ [cytosol] + Potassium [cytosol] + Co2+ [periplasm]
   Genes: WP_073122884.1 and WP_073122885.1 and WP_073122987.1 and WP_073123007.1

22. L-cysteine export via facilitated transport
   L-Cysteine [cytosol] => L-Cysteine [periplasm]
   Genes: WP_073122106.1

23. D-alanine transport in via proton symport (periplasm)
   D-Alanine [periplasm] + H+ [periplasm] => D-Alanine [cytosol] + H+ [cytosol]

24. D-arabinose transport via proton antiport (periplasm)
   H+ [periplasm] + D Arabinose [cytosol] => H+ [cytosol] + D Arabinose [periplasm]
   Genes: WP_073122347.1 or WP_073122681.1

25. Deoxy D ribose transport via proton symport periplasm
   H+ [periplasm] + Deoxyribose [periplasm] <=> H+ [cytosol] + Deoxyribose [cytosol]
   Genes: WP_073120274.1

26. Ethanol reversible transport via diffusion (periplasm)
   Ethanol [periplasm] <=> Ethanol [cytosol]
   Genes: none (spontaneous)

27. Fatty-acid--CoA ligase (isobutanoate transport via vectoral Co-A coupling)
   ATP [cytosol] + CoA [cytosol] + H+ [periplasm] + Isobutyrate [periplasm] => AMP [cytosol] + H+ [cytosol] + Diphosphate [cytosol] + Isobutyryl-CoA [cytosol]

28. Iron (III) transport via ABC system (GTP) (periplasm)
   GTP [cytosol] + H2O [cytosol] + Fe3+ [periplasm] => Fe3+ [cytosol] + GDP [cytosol] + H+ [cytosol] + Phosphate [cytosol]
   Genes: WP_073120342.1

29. Enterochelin transport2 via ABC system periplasm
   ATP [cytosol] + Enterochelin [cytosol] + H2O [cytosol] => ADP [cytosol] + H+ [cytosol] + Phosphate [cytosol] + Enterochelin [periplasm]
   Genes: WP_073122023.1

30. Formamide transport
   Formamide [cytosol] <=> Formamide [periplasm]

31. L-fucose transport via proton symport (periplasm)
   L-Fucose [periplasm] + H+ [periplasm] <=> L-Fucose [cytosol] + H+ [cytosol]
   Genes: WP_073120274.1 or WP_073124332.1

32. Sn-glycerol-3-phosphoglycerol transport via ABC system (periplasm)
   ATP [cytosol] + H2O [cytosol] + Glycerophosphoglycerol [periplasm] => ADP [cytosol] + Glycerophosphoglycerol [cytosol] + H+ [cytosol] + Phosphate [cytosol]

33. D-galactose transport via ABC system (periplasm), EC 3.6.3.17
   ATP [cytosol] + H2O [cytosol] + D-Galactose [periplasm] => ADP [cytosol] + D-Galactose [cytosol] + H+ [cytosol] + Phosphate [cytosol]

34. D-galacturonate transport via proton symport, reversible (periplasm)
   D-Galacturonate [periplasm] + H+ [periplasm] <=> D-Galacturonate [cytosol] + H+ [cytosol]
   Genes: WP_073122877.1

35. D-gluconate transport via proton symport, reversible (periplasm)
   D-Gluconate [periplasm] + H+ [periplasm] <=> D-Gluconate [cytosol] + H+ [cytosol]
   Genes: WP_073120438.1

36. D-glucose transport in via proton symport (periplasm)
   D-Glucose [periplasm] + H+ [periplasm] => D-Glucose [cytosol] + H+ [cytosol]
   Genes: WP_084190392.1

37. D-glucuronate transport via proton symport, reversible (periplasm)
   D-Glucuronate [periplasm] + H+ [periplasm] <=> D-Glucuronate [cytosol] + H+ [cytosol]
   Genes: WP_073122877.1

38. L-glutamate transport via proton symport, reversible (periplasm)
   L-Glutamate [periplasm] + H+ [periplasm] <=> L-Glutamate [cytosol] + H+ [cytosol]
   Genes: WP_073121090.1

39. Glycerol transport via channel (periplasm)
   Glycerol [cytosol] <=> Glycerol [periplasm]
   Genes: none (spontaneous)

40. H2O transport via diffusion (periplasm)
   H2O [periplasm] <=> H2O [cytosol]
   Genes: none (spontaneous)

41. ICITt kt
   H+ [periplasm] + Isocitrate [periplasm] <=> H+ [cytosol] + Isocitrate [cytosol]

42. L-idonate transport via proton symport, reversible (periplasm), EC 3.6.3
   H+ [periplasm] + L-Idonate [periplasm] <=> H+ [cytosol] + L-Idonate [cytosol]
   Genes: WP_073120438.1

43. Na+/myo-inositol symporter (periplasm)
   Myo-Inositol [periplasm] + Sodium [periplasm] => Myo-Inositol [cytosol] + Sodium [cytosol]
   Genes: WP_073121889.1

44. L-alanyl-D-glutamate transport in via proton symport (periplasm)
   L-alanine-D-glutamate [periplasm] + H+ [periplasm] => L-alanine-D-glutamate [cytosol] + H+ [cytosol]
   Genes: WP_073120502.1

45. L-alanyl-L-glutamate transport in via proton symport (periplasm)
   L-alanine-L-glutamate [periplasm] + H+ [periplasm] => L-alanine-L-glutamate [cytosol] + H+ [cytosol]
   Genes: WP_073120502.1

46. Lactose transport via proton aniport (periplasm)
   Lactose [cytosol] + H+ [periplasm] => H+ [cytosol] + Lactose [periplasm]
   Genes: WP_073122681.1

47. L-Lyxose transport via proton symport (periplasm)
   H+ [periplasm] + L-Lyxose [periplasm] => H+ [cytosol] + L-Lyxose [cytosol]
   Genes: WP_073124354.1

48. Methanol reversible transport via diffusion (periplasm)
   Methanol [periplasm] <=> Methanol [cytosol]
   Genes: none (spontaneous)

49. Nickel transport out via antiport (periplasm)
   Nickel [cytosol] + H+ [periplasm] + Potassium [periplasm] => H+ [cytosol] + Potassium [cytosol] + Nickel [periplasm]
   Genes: WP_073122884.1 and WP_073122885.1 and WP_073122987.1 and WP_073123007.1

50. Oxaloacetate transport via proton symport 2 H  periplasm
   2 H+ [periplasm] + Oxaloacetate [periplasm] => 2 H+ [cytosol] + Oxaloacetate [cytosol]

51. Oxalate:Formate antiporter (periplasm)
   Formate [cytosol] + Oxalate [periplasm] <=> Oxalate [cytosol] + Formate [periplasm]

52. Phosphatidate transport via ABC system (n-C12:0, periplasm)
   ATP [cytosol] + H2O [cytosol] + 1,2-didodecanoyl-sn-glycerol 3-phosphate [cytosol] => ADP [cytosol] + H+ [cytosol] + Phosphate [cytosol] + 1,2-didodecanoyl-sn-glycerol 3-phosphate [periplasm]
   Genes: WP_073121035.1 or WP_073121142.1

53. Phosphatidate transport via ABC system (n-C14:0, periplasm)
   ATP [cytosol] + H2O [cytosol] + 1,2-ditetradecanoyl-sn-glycerol 3-phosphate [cytosol] => ADP [cytosol] + H+ [cytosol] + Phosphate [cytosol] + 1,2-ditetradecanoyl-sn-glycerol 3-phosphate [periplasm]
   Genes: WP_073121035.1 or WP_073121142.1

54. Phosphatidate transport via ABC system (n-C14:1, periplasm)
   ATP [cytosol] + H2O [cytosol] + 1,2-ditetradec-7-enoyl-sn-glycerol 3-phosphate [cytosol] => ADP [cytosol] + H+ [cytosol] + Phosphate [cytosol] + 1,2-ditetradec-7-enoyl-sn-glycerol 3-phosphate [periplasm]
   Genes: WP_073121035.1 or WP_073121142.1

55. Phosphatidate transport via ABC system (n-C16:0, periplasm)
   ATP [cytosol] + H2O [cytosol] + 1,2-dihexadecanoyl-sn-glycerol 3-phosphate [cytosol] => ADP [cytosol] + H+ [cytosol] + Phosphate [cytosol] + 1,2-dihexadecanoyl-sn-glycerol 3-phosphate [periplasm]
   Genes: WP_073121035.1 or WP_073121142.1

56. Phosphatidate transport via ABC system (n-C16:1, periplasm)
   ATP [cytosol] + H2O [cytosol] + 1,2-dihexadec-9-enoyl-sn-glycerol 3-phosphate [cytosol] => ADP [cytosol] + H+ [cytosol] + Phosphate [cytosol] + 1,2-dihexadec-9-enoyl-sn-glycerol 3-phosphate [periplasm]
   Genes: WP_073121035.1 or WP_073121142.1

57. Phosphatidate transport via ABC system (n-C18:0, periplasm)
   ATP [cytosol] + H2O [cytosol] + 1,2-dioctadecanoyl-sn-glycerol 3-phosphate [cytosol] => ADP [cytosol] + H+ [cytosol] + Phosphate [cytosol] + 1,2-dioctadecanoyl-sn-glycerol 3-phosphate [periplasm]
   Genes: WP_073121035.1 or WP_073121142.1

58. Phosphatidate transport via ABC system (n-C18:1, periplasm)
   ATP [cytosol] + H2O [cytosol] + 1,2-dioctadec-11-enoyl-sn-glycerol 3-phosphate [cytosol] => ADP [cytosol] + H+ [cytosol] + Phosphate [cytosol] + 1,2-dioctadec-11-enoyl-sn-glycerol 3-phosphate [periplasm]
   Genes: WP_073121035.1 or WP_073121142.1

59. Phenylacetic acid transport via sodium symport MSF
   Sodium [periplasm] + Phenylacetic acid [periplasm] <=> Sodium [cytosol] + Phenylacetic acid [cytosol]

60. Phosphatidylethanolamine transport via ABC system (n-C12:0, periplasm)
   ATP [cytosol] + H2O [cytosol] + Phosphatidylethanolamine (didodecanoyl, n-C12:0) [cytosol] => ADP [cytosol] + H+ [cytosol] + Phosphate [cytosol] + Phosphatidylethanolamine (didodecanoyl, n-C12:0) [periplasm]
   Genes: WP_073121035.1 or WP_073121142.1

61. Phosphatidylethanolamine transport via ABC system (n-C14:0, periplasm)
   ATP [cytosol] + H2O [cytosol] + Phosphatidylethanolamine (ditetradecanoyl, n-C14:0) [cytosol] => ADP [cytosol] + H+ [cytosol] + Phosphate [cytosol] + Phosphatidylethanolamine (ditetradecanoyl, n-C14:0) [periplasm]
   Genes: WP_073121035.1 or WP_073121142.1

62. Phosphatidylethanolamine transport via ABC system (n-C14:1, periplasm)
   ATP [cytosol] + H2O [cytosol] + Phosphatidylethanolamine (ditetradec-7-enoyl, n-C14:1) [cytosol] => ADP [cytosol] + H+ [cytosol] + Phosphate [cytosol] + Phosphatidylethanolamine (ditetradec-7-enoyl, n-C14:1) [periplasm]
   Genes: WP_073121035.1 or WP_073121142.1

63. Phosphatidylethanolamine transport via ABC system (n-C16:0, periplasm)
   ATP [cytosol] + H2O [cytosol] + Phosphatidylethanolamine (dihexadecanoyl, n-C16:0) [cytosol] => ADP [cytosol] + H+ [cytosol] + Phosphate [cytosol] + Phosphatidylethanolamine (dihexadecanoyl, n-C16:0) [periplasm]
   Genes: WP_073121035.1 or WP_073121142.1

64. Phosphatidylethanolamine transport via ABC system (n-C16:1, periplasm)
   ATP [cytosol] + H2O [cytosol] + Phosphatidylethanolamine (dihexadec-9enoyl, n-C16:1) [cytosol] => ADP [cytosol] + H+ [cytosol] + Phosphate [cytosol] + Phosphatidylethanolamine (dihexadec-9enoyl, n-C16:1) [periplasm]
   Genes: WP_073121035.1 or WP_073121142.1

65. Phosphatidylethanolamine transport via ABC system (n-C18:0, periplasm)
   ATP [cytosol] + H2O [cytosol] + Phosphatidylethanolamine (dioctadecanoyl, n-C18:0) [cytosol] => ADP [cytosol] + H+ [cytosol] + Phosphate [cytosol] + Phosphatidylethanolamine (dioctadecanoyl, n-C18:0) [periplasm]
   Genes: WP_073121035.1 or WP_073121142.1

66. Phosphatidylethanolamine transport via ABC system (n-C18:1, periplasm)
   ATP [cytosol] + H2O [cytosol] + Phosphatidylethanolamine (dioctadec-11-enoyl, n-C18:1) [cytosol] => ADP [cytosol] + H+ [cytosol] + Phosphate [cytosol] + Phosphatidylethanolamine (dioctadec-11-enoyl, n-C18:1) [periplasm]
   Genes: WP_073121035.1 or WP_073121142.1

67. Phosphatidylglycerol transport via ABC system (n-C12:0, periplasm)
   ATP [cytosol] + H2O [cytosol] + Phosphatidylglycerol (didodecanoyl, n-C12:0) [cytosol] => ADP [cytosol] + H+ [cytosol] + Phosphate [cytosol] + Phosphatidylglycerol (didodecanoyl, n-C12:0) [periplasm]
   Genes: WP_073121035.1 or WP_073121142.1

68. Phosphatidylglycerol transport via ABC system (n-C14:0, periplasm)
   ATP [cytosol] + H2O [cytosol] + Phosphatidylglycerol (ditetradecanoyl, n-C14:0) [cytosol] => ADP [cytosol] + H+ [cytosol] + Phosphate [cytosol] + Phosphatidylglycerol (ditetradecanoyl, n-C14:0) [periplasm]
   Genes: WP_073121035.1 or WP_073121142.1

69. Phosphatidylglycerol transport via ABC system (n-C14:1, periplasm)
   ATP [cytosol] + H2O [cytosol] + Phosphatidylglycerol (ditetradec-7-enoyl, n-C14:1) [cytosol] => ADP [cytosol] + H+ [cytosol] + Phosphate [cytosol] + Phosphatidylglycerol (ditetradec-7-enoyl, n-C14:1) [periplasm]
   Genes: WP_073121035.1 or WP_073121142.1

70. Phosphatidylglycerol transport via ABC system (n-C16:0, periplasm)
   ATP [cytosol] + H2O [cytosol] + Phosphatidylglycerol (dihexadecanoyl, n-C16:0) [cytosol] => ADP [cytosol] + H+ [cytosol] + Phosphate [cytosol] + Phosphatidylglycerol (dihexadecanoyl, n-C16:0) [periplasm]
   Genes: WP_073121035.1 or WP_073121142.1

71. Phosphatidylglycerol transport via ABC system (n-C16:1, periplasm)
   ATP [cytosol] + H2O [cytosol] + Phosphatidylglycerol (dihexadec-9-enoyl, n-C16:1) [cytosol] => ADP [cytosol] + H+ [cytosol] + Phosphate [cytosol] + Phosphatidylglycerol (dihexadec-9-enoyl, n-C16:1) [periplasm]
   Genes: WP_073121035.1 or WP_073121142.1

72. Phosphatidylglycerol transport via ABC system (n-C18:0, periplasm)
   ATP [cytosol] + H2O [cytosol] + Phosphatidylglycerol (dioctadecanoyl, n-C18:0) [cytosol] => ADP [cytosol] + H+ [cytosol] + Phosphate [cytosol] + Phosphatidylglycerol (dioctadecanoyl, n-C18:0) [periplasm]
   Genes: WP_073121035.1 or WP_073121142.1

73. Phosphatidylglycerol transport via ABC system (n-C18:1, periplasm)
   ATP [cytosol] + H2O [cytosol] + Phosphatidylglycerol (dioctadec-11-enoyl, n-C18:1) [cytosol] => ADP [cytosol] + H+ [cytosol] + Phosphate [cytosol] + Phosphatidylglycerol (dioctadec-11-enoyl, n-C18:1) [periplasm]
   Genes: WP_073121035.1 or WP_073121142.1

74. Phosphatidylglycerophosphate transport via ABC system (n-C12:0, periplasm)
   ATP [cytosol] + H2O [cytosol] + Phosphatidylglycerophosphate (didodecanoyl, n-C12:0) [cytosol] => ADP [cytosol] + H+ [cytosol] + Phosphate [cytosol] + Phosphatidylglycerophosphate (didodecanoyl, n-C12:0) [periplasm]
   Genes: WP_073121035.1 or WP_073121142.1

75. Phosphatidylglycerophosphate transport via ABC system (n-C14:0, periplasm)
   ATP [cytosol] + H2O [cytosol] + Phosphatidylglycerophosphate (ditetradecanoyl, n-C14:0) [cytosol] => ADP [cytosol] + H+ [cytosol] + Phosphate [cytosol] + Phosphatidylglycerophosphate (ditetradecanoyl, n-C14:0) [periplasm]
   Genes: WP_073121035.1 or WP_073121142.1

76. Phosphatidylglycerophosphate transport via ABC system (n-C16:0, periplasm)
   ATP [cytosol] + H2O [cytosol] + Phosphatidylglycerophosphate (dihexadecanoyl, n-C16:0) [cytosol] => ADP [cytosol] + H+ [cytosol] + Phosphate [cytosol] + Phosphatidylglycerophosphate (dihexadecanoyl, n-C16:0) [periplasm]
   Genes: WP_073121035.1 or WP_073121142.1

77. Inorganic diphosphatase (one proton translocation) (periplasm), EC 3.6.1.1
   H2O [cytosol] + Diphosphate [cytosol] => 2 Phosphate [cytosol] + H+ [periplasm]
   Genes: WP_084190513.1

78. H+/Propionate symporter (periplasm)
   H+ [periplasm] + Propionate (n-C3:0) [periplasm] => H+ [cytosol] + Propionate (n-C3:0) [cytosol]
   Genes: WP_073122087.1

79. Na+/Propionate symporter (periplasm)
   Sodium [periplasm] + Propionate (n-C3:0) [periplasm] => Sodium [cytosol] + Propionate (n-C3:0) [cytosol]
   Genes: WP_073121728.1 or WP_073122087.1

80. L-proline reversible transport via proton symport (periplasm)
   H+ [periplasm] + L-Proline [periplasm] <=> H+ [cytosol] + L-Proline [cytosol]

81. Na+/Proline-L symporter (periplasm)
   Sodium [periplasm] + L-Proline [periplasm] => Sodium [cytosol] + L-Proline [cytosol]
   Genes: WP_073121728.1

82. Putrescine transport via ABC system (periplasm), EC 3.6.3.31
   ATP [cytosol] + H2O [cytosol] + Putrescine [periplasm] => ADP [cytosol] + H+ [cytosol] + Phosphate [cytosol] + Putrescine [cytosol]
   Genes: WP_073122704.1

83. Pyruvate reversible transport via proton symport (periplasm)
   H+ [periplasm] + Pyruvate [periplasm] <=> H+ [cytosol] + Pyruvate [cytosol]
   Genes: WP_073122087.1

84. Pyruvate transport via sodium symport
   Sodium [periplasm] + Pyruvate [periplasm] => Sodium [cytosol] + Pyruvate [cytosol]
   Genes: WP_073122087.1

85. Salmochelin S4 transport via ABC system periplasm
   ATP [cytosol] + H2O [cytosol] + Salmochelin-S4 [cytosol] => ADP [cytosol] + H+ [cytosol] + Phosphate [cytosol] + Salmochelin-S4 [periplasm]
   Genes: WP_073122023.1

86. D Tartrate facilitated transport periplasm
   D-tartrate [periplasm] <=> D-tartrate [cytosol]

87. L-valine transport via ABC system (periplasm)
   ATP [cytosol] + H2O [cytosol] + L-Valine [periplasm] => ADP [cytosol] + H+ [cytosol] + Phosphate [cytosol] + L-Valine [cytosol]

88. D-xylose transport in via proton symport (periplasm)
   H+ [periplasm] + D-Xylose [periplasm] => H+ [cytosol] + D-Xylose [cytosol]
   Genes: WP_073120194.1

89. Zinc transport out via antiport (periplasm)
   Zinc [cytosol] + H+ [periplasm] + Potassium [periplasm] => H+ [cytosol] + Potassium [cytosol] + Zinc [periplasm]
   Genes: WP_073122884.1 and WP_073122885.1 and WP_073122987.1 and WP_073123007.1

90. Arsenate reversible transport via symport (periplasm)
   H+ [periplasm] + Arsenate [periplasm] <=> Arsenate [cytosol] + H+ [cytosol]

91. Arsenate transporter via sodium antiport (periplasm)
   Arsenate [cytosol] + Sodium [periplasm] => Sodium [cytosol] + Arsenate [periplasm]
   Genes: WP_073122548.1

92. Iron (II) transport via ABC system (GTP) (periplasm)
   GTP [cytosol] + H2O [cytosol] + Fe2+ [periplasm] => Fe2+ [cytosol] + GDP [cytosol] + H+ [cytosol] + Phosphate [cytosol]
   Genes: WP_073120342.1

93. Iron(II) transport out via antiport (periplasm)
   Fe2+ [cytosol] + H+ [periplasm] + Potassium [periplasm] => H+ [cytosol] + Potassium [cytosol] + Fe2+ [periplasm]
   Genes: WP_073122884.1 and WP_073122885.1 and WP_073122987.1 and WP_073123007.1

94. Indole transport via proton symport, irreversible (periplasm)
   H+ [cytosol] + Indole [cytosol] => H+ [periplasm] + Indole [periplasm]
   Genes: WP_073124756.1 or (WP_073121002.1 and WP_073124756.1) or (WP_073121002.1 and WP_073124756.1 and WP_084190329.1) or (WP_073124705.1 and WP_073124756.1 and WP_084190329.1)

95. Indole transport via proton symport, reversible (periplasm)
   H+ [periplasm] + Indole [periplasm] <=> H+ [cytosol] + Indole [cytosol]

96. Melibiose transport in via symport (periplasm)
   H+ [periplasm] + Melibiose [periplasm] => H+ [cytosol] + Melibiose [cytosol]

97. Melibiose transport in via antiport (periplasm)
   Melibiose [cytosol] + H+ [periplasm] => H+ [cytosol] + Melibiose [periplasm]
   Genes: WP_073122681.1

Genes: WP_073122087.1, WP_073120438.1, WP_073122681.1, WP_073122548.1, WP_073121090.1, WP_073122884.1, WP_073122885.1, WP_073122987.1, WP_073123007.1, WP_073121672.1, WP_073122106.1, WP_073122347.1, WP_073120274.1, WP_073120342.1, WP_073122023.1, WP_073124332.1, WP_073122877.1, WP_084190392.1, WP_073124756.1, WP_073121002.1, WP_084190329.1, WP_073124705.1, WP_073121889.1, WP_073120502.1, WP_073124354.1, WP_073121035.1, WP_073121142.1, WP_084190513.1, WP_073121728.1, WP_073122704.1, WP_073120194.1